Hippo signaling pathway - Ursus americanus (American black bear)
KEGG pathway uar04390
Organism: Ursus americanus (American black bear) (Eukaryotes > Animals > Mammals > Carnivora)
Derived from the reference map by orthology, which does not show that the pathway is active here.
Class: Environmental Information Processing > Signal transduction

Hippo signaling is an evolutionarily conserved signaling pathway that controls organ size from flies to humans. In humans and mice, the pathway consists of the MST1 and MST2 kinases, their cofactor Salvador and LATS1 and LATS2. In response to high cell densities, activated LATS1/2 phosphorylates the transcriptional coactivators YAP and TAZ, promoting its cytoplasmic localization, leading to cell apoptosis and restricting organ size overgrowth. When the Hippo pathway is inactivated at low cell density, YAP/TAZ translocates into the nucleus to bind to the transcription enhancer factor (TEAD/TEF) family of transcriptional factors to promote cell growth and proliferation. YAP/TAZ also interacts with other transcriptional factors or signaling molecules, by which Hippo pathway-mediated processes are interconnected with those of other key signaling cascades, such as those mediated by TGF-beta and Wnt growth factors.

Interactions and regulation (reference wiring, genes placed by orthology)
* Key: -> activation, -| inhibition, => induced expression, =| repressed expression, --- binding, -+- dissociation, ..> indirect effect, -/- lost interaction, ... state change.
* CRB1/CRB2 --- CRB1/CRB2
* CDH1/123776641 [CDH1] --- CDH1/123776641 [CDH1]
* PARD3 --- PARD6B/PARD6G/PARD6A
* PARD6B/PARD6G/PARD6A --- PRKCZ/PRKCI
* PATJ --- PALS1
* PALS1 --- AMOT
* AMOT --- YAP1/WWTR1
* LIMD1/WTIP/AJUBA -| SAV1; LATS2/LATS1
* LATS2/LATS1 -| YAP1/WWTR1 (phosphorylation)
* the complex of LLGL1/LLGL2 + SCRIB + DLG1/DLG4/DLG5 -| YAP1/WWTR1 (indirect effect)
* the complex of WWC1 + NF2 + FRMD1/FRMD6 -> STK3 (indirect effect)
* STK3 -> LATS2/LATS1; MOB1A/MOB1B (phosphorylation)
* FBXW11/BTRC -| YAP1/WWTR1
* CSNK1D/CSNK1E -| YAP1/WWTR1
* the complex of YAP1/WWTR1 + TP73 => BBC3
* the complex of YAP1/WWTR1 + TEAD3 group (TEAD3, TEAD2, TEAD4, TEAD1) => CCN2; GLI2
* TGFB1/TGFB2/TGFB3 -> TGFBR1/TGFBR2
* TGFBR1/TGFBR2 -> SMAD2/SMAD3 (phosphorylation)
* SMAD2/SMAD3 -> BMPR1A/BMPR1B/BMPR2; SMAD1 (phosphorylation)
* SMAD2/SMAD3 --- SMAD4
* BMPR1A/BMPR1B/BMPR2 -> SMAD1 (phosphorylation)
* SMAD1 --- SMAD4
* the complex of SMAD7 + YAP1 -| TGFBR1/TGFBR2; SMAD2/SMAD3
* RASSF6 -| STK3
* RASSF1 -> STK3
* PPP2CB group (PPP2CB, PPP2CA, PPP2R1A, PPP2R1B, PPP2R2C, PPP2R2A, PPP2R2B, PPP2R2D) -| STK3 (dephosphorylation)
* PPP2CB group -> YAP1/WWTR1 (dephosphorylation)
* the complex of PPP1CA group (PPP1CA, PPP1CC, PPP1CB, 123795174 [PPP1C]) + TP53BP2 -> YAP1/WWTR1 (dephosphorylation)
* YAP1/WWTR1 => AREG; BIRC5; AFP; ITGB2; FGF1
* the complex of SMAD4 + YAP1/WWTR1 + SMAD2/SMAD3 => SMAD7; SERPINE1; CCN2
* BMP2 group (BMP2, BMP4, BMP5, BMP6, BMP7, BMP8B, GDF5, GDF6, GDF7, AMH, LOC123776110) -> BMPR1A/BMPR1B/BMPR2
* WNT1 group (WNT1, WNT2, WNT2B, WNT3A, WNT3, WNT4, WNT5B, WNT5A, WNT6, WNT7B, WNT7A, WNT8A, WNT8B, WNT9A, WNT9B, WNT10A, WNT10B, WNT11, WNT16) -> FZD1 group (FZD1, FZD7, FZD2, FZD3, FZD4, FZD8, FZD5, FZD6, FZD10, FZD9)
* FZD1 group -> DVL3/DVL2/DVL1
* the complex of CSNK1D/CSNK1E + DVL3/DVL2/DVL1 -| GSK3B
* GSK3B -| the complex of CTNNB1 + APC/APC2 + AXIN1/AXIN2 (phosphorylation)
* the complex of WWTR1 + YWHAQ group (YWHAQ, YWHAB, YWHAZ, YWHAE, YWHAG, YWHAH, 123793974 [YWHAB_Q_Z]) -| CSNK1D/CSNK1E
* CTNNB1 -> TCF7 group (TCF7, TCF7L1, TCF7L2, LEF1)
* the complex of SMAD1 + SMAD4 + YAP1 => ID1; ID2
* the complex of TCF7 group + TEAD3 group + YAP1 => AXIN1/AXIN2; NKD1/NKD2; MYC; CCND1/CCND2/CCND3; SOX2; SNAI2; BIRC2/BIRC5/123792498 [BIRC2_3]
* ACTG1/ACTB -> STK3 (indirect effect)
* CTNNA3/CTNNA1/CTNNA2 -> YWHAQ group
* YWHAQ group --- YAP1/WWTR1

Genes
* WNT2 (123789031): protein Wnt-2 [K00182]
* WNT2B (123795067): protein Wnt-2b [K00182]
* WNT3A (123797350): LOW QUALITY PROTEIN: protein Wnt-3a [K00312]
* WNT3 (123803212): proto-oncogene Wnt-3 [K00312]
* WNT4 (123782322): protein Wnt-4 isoform X1 [K00408]
* WNT5B (123778248): protein Wnt-5b [K00444]
* WNT5A (123798771): protein Wnt-5a [K00444]
* WNT6 (123779462): protein Wnt-6 [K00445]
* WNT7B (123780840): protein Wnt-7b [K00572]
* WNT7A (123802020): protein Wnt-7a [K00572]
* WNT8A (123790582): protein Wnt-8a [K00714]
* WNT8B (123795867): protein Wnt-8b [K00714]
* WNT9A (123797351): protein Wnt-9a isoform X1 [K01064]
* WNT9B (123803160): protein Wnt-9b [K01064]
* WNT10A (123779460): protein Wnt-10a [K01357]
* WNT10B (123794643): protein Wnt-10b [K01357]
* WNT11 (123804241): protein Wnt-11 [K01384]
* WNT16 (123789562): protein Wnt-16 [K01558]
* APC (123779308): adenomatous polyposis coli protein isoform X1 [K02085]
* APC2 (123794019): adenomatous polyposis coli protein 2 [K02085]
* CTNNB1 (123792803): catenin beta-1 [K02105]
* AXIN1 (123783241): axin-1 isoform X1 [K02157]
* FZD2 (123802992): frizzled-2 [K02235]
* FZD3 (123777397): frizzled-3 [K02329]
* DVL3 (123778942): segment polarity protein dishevelled homolog DVL-3 isoform X1 [K02353]
* DVL2 (123792171): segment polarity protein dishevelled homolog DVL-2 isoform X1 [K02353]
* DVL1 (123796097): segment polarity protein dishevelled homolog DVL-1 isoform X1 [K02353]
* FZD4 (123803840): frizzled-4 [K02354]
* FZD8 (123784863): frizzled-8 [K02375]
* FZD5 (123798254): frizzled-5 [K02375]
* FZD6 (123797814): frizzled-6 [K02376]
* FZD1 (123789304): frizzled-1 [K02432]
* FZD7 (123798210): frizzled-7 [K02432]
* TCF7 (123790349): transcription factor 7 isoform X1 [K02620]
* FZD10 (123780512): frizzled-10 [K02842]
* FZD9 (123784748): frizzled-9 [K02842]
* GSK3B (123784023): glycogen synthase kinase-3 beta isoform X1 [K03083; EC 2.7.11.26]
* WNT1 (123794641): proto-oncogene Wnt-1 [K03209]
* NKD1 (123798395): protein naked cuticle homolog 1 [K03213]
* NKD2 (123799104): protein naked cuticle homolog 2 [K03213]
* FBXW11 (123788591): F-box/WD repeat-containing protein 11 isoform X1 [K03362]
* BTRC (123795885): F-box/WD repeat-containing protein 1A isoform X1 [K03362]
* PPP2R1A (123777991): serine/threonine-protein phosphatase 2A 65 kDa regulatory subunit A alpha isoform [K03456]
* PPP2R1B (123792556): serine/threonine-protein phosphatase 2A 65 kDa regulatory subunit A beta isoform isoform X1 [K03456]
* SERPINE1 (123777298): plasminogen activator inhibitor 1 [K03982]
* PARD3 (123784872): partitioning defective 3 homolog isoform X1 [K04237]
* PPP2R2C (123775866): protein phosphatase 2, regulatory subunit B, gamma [K04354]
* PPP2R2A (123777464): serine/threonine-protein phosphatase 2A 55 kDa regulatory subunit B alpha isoform isoform X1 [K04354]
* PPP2R2B (123790190): serine/threonine-protein phosphatase 2A 55 kDa regulatory subunit B beta isoform isoform X1 [K04354]
* PPP2R2D (123800039): serine/threonine-protein phosphatase 2A 55 kDa regulatory subunit B delta isoform isoform X1 [K04354]
* MYC (123801908): myc proto-oncogene protein [K04377]
* PPP2CB (123780362): serine/threonine-protein phosphatase 2A catalytic subunit beta isoform [K04382; EC 3.1.3.16]
* PPP2CA (123790348): serine/threonine-protein phosphatase 2A catalytic subunit alpha isoform [K04382; EC 3.1.3.16]
* AXIN2 (123803074): axin-2 isoform X1 [K04385]
* TGFBR2 (123777686): TGF-beta receptor type-2 [K04388; EC 2.7.11.30]
* STK3 (123797846): serine/threonine-protein kinase 3 isoform X1 [K04412]
* TCF7L1 (123799645): LOW QUALITY PROTEIN: transcription factor 7-like 1 [K04490]
* TCF7L2 (123795969): transcription factor 7-like 2 isoform X1 [K04491]
* LEF1 (123793375): lymphoid enhancer-binding factor 1 isoform X1 [K04492]
* SMAD2 (123787367): mothers against decapentaplegic homolog 2 isoform X1 [K04500]
* SMAD4 (123787394): mothers against decapentaplegic homolog 4 isoform X1 [K04501]
* CCND1 (123778441): G1/S-specific cyclin-D1 [K04503]
* BMP4 (123800688): bone morphogenetic protein 4 isoform X1 [K04662]
* BMP5 (123795781): bone morphogenetic protein 5 isoform X1 [K04663]
* GDF5 (123797944): growth/differentiation factor 5 [K04664]
* AMH (123793952): muellerian-inhibiting factor [K04665]
* BMPR2 (123798214): bone morphogenetic protein receptor type-2 [K04671; EC 2.7.11.30]
* BMPR1A (123782985): bone morphogenetic protein receptor type-1A [K04673; EC 2.7.11.30]
* TGFBR1 (123781069): TGF-beta receptor type-1 isoform X1 [K04674; EC 2.7.11.30]
* SMAD1 (123793242): mothers against decapentaplegic homolog 1 [K04676]
* ID1 (123800425): DNA-binding protein inhibitor ID-1 [K04680]
* 123776641: LOW QUALITY PROTEIN: cadherin-1-like [K05689]
* CDH1 (123803436): cadherin-1 [K05689]
* CTNNA3 (123783007): catenin alpha-3 [K05691]
* CTNNA1 (123790298): catenin alpha-1 [K05691]
* CTNNA2 (123799655): catenin alpha [K05691]
* ACTG1 (123777926): actin, cytoplasmic 2 [K05692]
* ACTB (123802532): actin, cytoplasmic 1 [K05692]
* SNAI2 (123786741): zinc finger protein SNAI2 [K05706]
* PRKCI (123786380): protein kinase C iota type [K06069; EC 2.7.11.13]
* PALS1 (123800685): protein PALS1 isoform X1 [K06091]
* PATJ (123795367): inaD-like protein isoform X1 [K06092]
* PARD6B (123775936): partitioning defective 6 homolog beta [K06093]
* PARD6G (123787508): partitioning defective 6 homolog gamma [K06093]
* PARD6A (123803467): partitioning defective 6 homolog alpha isoform X1 [K06093]
* LLGL1 (123779758): lethal(2) giant larvae protein homolog 1 isoform X1 [K06094]
* LLGL2 (123803201): LLGL scribble cell polarity complex component 2 isoform X1 [K06094]
* PPP1CA (123778467): serine/threonine-protein phosphatase PP1-alpha catalytic subunit [K06269; EC 3.1.3.16]
* PPP1CC (123779126): serine/threonine-protein phosphatase PP1-gamma catalytic subunit [K06269; EC 3.1.3.16]
* 123795174: serine/threonine-protein phosphatase PP1-gamma catalytic subunit [K06269; EC 3.1.3.16]
* PPP1CB (123799882): serine/threonine-protein phosphatase PP1-beta catalytic subunit [K06269; EC 3.1.3.16]
* ITGB2 (123779127): integrin beta-2 [K06464]
* YWHAE (123776839): 14-3-3 protein epsilon isoform X1 [K06630]
* MOB1A (123786068): MOB kinase activator 1 [K06685]
* MOB1B (123786914): MOB kinase activator 1 [K06685]
* CCN2 (123797582): CCN family member 2 [K06827]
* BIRC5 (123803023): baculoviral IAP repeat-containing protein 5 isoform X1 [K08731]
* LATS2 (123791984): LOW QUALITY PROTEIN: serine/threonine-protein kinase LATS2 [K08791; EC 2.7.11.1]
* LATS1 (123797436): serine/threonine-protein kinase LATS1 [K08791; EC 2.7.11.1]
* CSNK1D (123777883): casein kinase I isoform X1 [K08959; EC 2.7.11.1]
* CSNK1E (123780701): casein kinase I isoform X1 [K08960; EC 2.7.11.1]
* TEAD3 (123776202): transcriptional enhancer factor [K09448]
* TEAD2 (123776309): transcriptional enhancer factor [K09448]
* TEAD4 (123781633): transcriptional enhancer factor [K09448]
* TEAD1 (123791653): transcriptional enhancer factor [K09448]
* AREG (123789179): amphiregulin [K09782]
* RASSF1 (123798694): ras association domain-containing protein 1 isoform X1 [K09850]
* RASSF6 (123787059): Ras association domain-containing protein 6 [K09854]
* BBC3 (123776262): bcl-2-binding component 3 [K10132]
* TP73 (123796141): tumor protein p73 [K10148]
* CCND2 (123781570): G1/S-specific cyclin-D2 [K10151]
* CCND3 (123779180): G1/S-specific cyclin-D3 isoform X1 [K10152]
* DLG4 (123792170): disks large homolog 4 isoform X1 [K11828]
* DLG1 (123802097): disks large homolog 1 isoform X1 [K12076]
* TGFB1 (123781846): transforming growth factor beta-1 proprotein isoform X1 [K13375]
* TGFB2 (123800112): transforming growth factor beta-2 proprotein isoform X1 [K13376]
* TGFB3 (123798962): transforming growth factor beta-3 proprotein [K13377]
* BMPR1B (123788609): bone morphogenetic protein receptor type-1B isoform X1 [K13578; EC 2.7.11.30]
* 123792498: baculoviral IAP repeat-containing protein 2/3 [K16060]
* BIRC2 (123792499): baculoviral IAP repeat-containing protein 2 [K16060]
* AFP (123789110): alpha-fetoprotein [K16144]
* SCRIB (123779329): protein scribble homolog isoform X1 [K16175]
* YWHAQ (123778546): 14-3-3 protein theta [K16197]
* 123793974: 14-3-3 protein zeta/delta-like [K16197]
* YWHAB (123797024): 14-3-3 protein beta/alpha [K16197]
* YWHAZ (123797829): 14-3-3 protein zeta/delta [K16197]
* YWHAG (123784761): 14-3-3 protein gamma [K16198]
* YWHAH (123788197): 14-3-3 protein eta [K16198]
* BMP6 (123801596): LOW QUALITY PROTEIN: bone morphogenetic protein 6 [K16620]
* BMP7 (123799365): bone morphogenetic protein 7 isoform X1 [K16621]
* LOC123776110 (123776110): bone morphogenetic protein 8 [K16622]
* BMP8B (123776114): bone morphogenetic protein 8B isoform X1 [K16622]
* CRB1 (123785652): protein crumbs [K16681]
* CRB2 (123787986): protein crumbs [K16681]
* LIMD1 (123779883): LIM domain-containing protein 1 [K16682]
* WTIP (123791406): Wilms tumor protein 1-interacting protein isoform X1 [K16682]
* AJUBA (123795791): LIM domain-containing protein ajuba [K16682]
* NF2 (123788150): merlin isoform X1 [K16684]
* WWC1 (123788574): protein KIBRA [K16685]
* SAV1 (123793249): scaffold protein salvador [K16686]
* YAP1 (123792450): transcriptional coactivator YAP1 [K16687]
* SOX2 (123786426): transcription factor SOX2 (SOX group B) [K16796]
* GLI2 (123796602): zinc finger protein GLI2 [K16798]
* AMOT (123778881): angiomotin isoform X1 [K16819]
* WWTR1 (123802269): WW domain-containing transcription regulator protein 1 [K16820]
* FRMD1 (123775454): FERM domain-containing protein 1 [K16821]
* FRMD6 (123800615): FERM domain-containing protein 6 [K16822]
* TP53BP2 (123791955): apoptosis-stimulating of p53 protein 2 [K16823]
* ID2 (123778562): DNA-binding protein inhibitor ID-2 [K17693]
* FGF1 (123790206): fibroblast growth factor 1 isoform X1 [K18496]
* PRKCZ (123796122): protein kinase C zeta type [K18952; EC 2.7.11.13]
* SMAD7 (123787372): mothers against decapentaplegic homolog 7 isoform X1 [K19631]
* GDF6 (123797675): growth/differentiation factor 6 [K20012]
* GDF7 (123802615): growth/differentiation factor 7 [K20013]
* BMP2 (123799694): bone morphogenetic protein 2 [K21283]
* SMAD3 (123800821): mothers against decapentaplegic homolog 3 [K23605]
* DLG5 (123783122): discs large protein 5 [K24050]
